Organism: Setaria viridis
Source: PlantRegMap
Method: promoter scan with the factor's binding motif, no further support

Genes with the motif in their promoter (157):
Sevir.1G040200, Sevir.4G292200, Sevir.5G417900, Sevir.6G248800, Sevir.9G124700, Sevir.2G308500, Sevir.6G117100, Sevir.5G211000, Sevir.5G332500, Sevir.J002700, Sevir.7G022100, Sevir.9G283100, Sevir.3G066700, Sevir.4G038600, Sevir.3G287500, Sevir.3G117100, Sevir.3G175900, Sevir.3G328300, Sevir.2G235400, Sevir.2G177500, Sevir.9G116800, Sevir.2G031300, Sevir.6G117000, Sevir.7G117900, Sevir.4G016900,
Sevir.1G372900, Sevir.8G174600, Sevir.3G035300, Sevir.3G006000, Sevir.3G341000, Sevir.2G400600, Sevir.3G135000, Sevir.9G151900, Sevir.1G056500, Sevir.3G287700, Sevir.5G295000, Sevir.8G139400, Sevir.5G078000, Sevir.9G112200, Sevir.4G162400, Sevir.2G215600, Sevir.7G073400, Sevir.3G015500, Sevir.2G207700, Sevir.9G230400, Sevir.2G366900, Sevir.2G336200, Sevir.1G330900, Sevir.9G525100, Sevir.9G131400,
Sevir.7G026000, Sevir.5G364800, Sevir.2G303900, Sevir.3G187700, Sevir.7G277100, Sevir.2G103800, Sevir.2G118800, Sevir.3G099300, Sevir.7G051600, Sevir.6G016300, Sevir.8G013400, Sevir.9G246500, Sevir.1G148000, Sevir.9G379800, Sevir.3G138100, Sevir.1G139200, Sevir.5G371300, Sevir.3G099400, Sevir.7G147100, Sevir.8G029400, Sevir.1G009800, Sevir.7G254300, Sevir.9G353300, Sevir.6G251500, Sevir.1G025700,
Sevir.7G073500, Sevir.4G038700, Sevir.1G267600, Sevir.9G007800, Sevir.7G056600, Sevir.2G173900, Sevir.2G178300, Sevir.3G287400, Sevir.6G105100, Sevir.2G282700, Sevir.1G004300, Sevir.2G241400, Sevir.1G033800, Sevir.9G516000, Sevir.2G021000, Sevir.7G222000, Sevir.1G105100, Sevir.8G059200, Sevir.6G215800, Sevir.8G073200, Sevir.7G291100, Sevir.4G104200, Sevir.7G323000, Sevir.6G138300, Sevir.5G300500,
Sevir.1G146100, Sevir.2G197700, Sevir.2G354700, Sevir.5G150400, Sevir.9G455600, Sevir.4G250000, Sevir.7G023900, Sevir.1G337600, Sevir.3G282300, Sevir.2G410600, Sevir.5G150100, Sevir.9G018100, Sevir.3G201300, Sevir.3G368400, Sevir.7G034000, Sevir.2G402200, Sevir.1G078700, Sevir.1G058900, Sevir.4G003300, Sevir.1G307300, Sevir.4G131700, Sevir.9G183800, Sevir.3G427300, Sevir.7G229300, Sevir.9G027100,
Sevir.5G069400, Sevir.3G151800, Sevir.9G067500, Sevir.6G146400, Sevir.1G157800, Sevir.9G138400, Sevir.1G186200, Sevir.2G390500, Sevir.9G184300, Sevir.5G404600, Sevir.9G525000, Sevir.9G310000, Sevir.9G474500, Sevir.6G017200, Sevir.3G376800, Sevir.9G276600, Sevir.5G180300, Sevir.3G157700, Sevir.3G137100, Sevir.5G133800, Sevir.1G139800, Sevir.5G210800, Sevir.2G182500, Sevir.3G392800, Sevir.1G003400,
Sevir.4G131800, Sevir.1G186100, Sevir.3G224400, Sevir.7G249700, Sevir.3G066400, Sevir.1G065900, Sevir.8G067800

Regulon: Sevir.3G251900 targets
